Oxidoreductases: acting on superoxide as acceptor (EC 1.15) in the metabolic network seed_Seed169963_1 of Listeria monocytogenes serovar 1/2a (strain ATCC BAA-679 / EGD-e)

- superoxide:superoxide oxidoreductase (rxn00206): 2 superoxide + 2 H(+) => H2O2 + O2 [cytoplasm]. Genes: peg.1431. EC 1.15.1.1
